# Integrated stress response (ISR) signaling pathway - Brevibacillus agri
KEGG pathway bagr04156
Organism: Brevibacillus agri (Prokaryotes > Bacteria > Bacilli > Brevibacillus)
Projected from a reference pathway through KEGG orthologs, so not all of it need apply to this organism.
Only part of this genome's gene assignments is listed here.
Class: Cellular Processes > Cell growth and death

Genes:
- groL (BA6348_26060): chaperonin GroEL [K04077; EC 5.6.1.7]
- BA6348_02125: tRNA Met [K14230]
- BA6348_02845: tRNA Met [K14230]
- BA6348_10405: tRNA Met [K14230]
- BA6348_10970: tRNA Met [K14230]
- BA6348_11500: tRNA Met [K14230]
- BA6348_18690: tRNA Met [K14230]
- BA6348_23565: tRNA Met [K14230]
- BA6348_25970: tRNA Met [K14230]
- BA6348_25990: tRNA Met [K14230]
